AGORA2 Bacteroides thetaiotaomicron ERR1022459: Tyrosine metabolism
Organism: Bacteroides thetaiotaomicron ERR1022459
5 reactions and 8 genes.

- 4-hydroxyphenylacetate + ATP + CoA ⇌ AMP + 4-Hydroxyphenylacetyl-CoA + Diphosphate in the cytosol. phenylacetate-CoA ligase (hydroxyphenylacetate) (EC 6.2.1.-), no gene assigned.
- 3-(4-hydroxyphenyl)pyruvate + CoA + Oxidized ferredoxin + H+ ⇌ CO2 + Reduced ferredoxin + 4-Hydroxyphenylacetyl-CoA in the cytosol. indolepyruvate ferredoxin oxidoreductase (hydroxyphenylpyvurate) (EC 1.2.7.8), no gene assigned.
- NAD+ + Prephenate → 3-(4-hydroxyphenyl)pyruvate + CO2 + NADH in the cytosol. prephenate dehydrogenase (EC 1.3.1.12), encoded by ERR1022459.contigs.RAST.CDS.2292.
- 2-Oxoglutarate + L-tyrosine ⇌ 3-(4-hydroxyphenyl)pyruvate + L-glutamate in the cytosol. Tyrosine Transaminase (EC 2.6.1.1, 2.6.1.5, 2.6.1.57, 2.6.1.9), encoded by (ERR1022459.contigs.RAST.CDS.1678 or ERR1022459.contigs.RAST.CDS.847 or ERR1022459.contigs.RAST.CDS.783 or ERR1022459.contigs.RAST.CDS.2294 or ERR1022459.contigs.RAST.CDS.1512 or ERR1022459.contigs.RAST.CDS.4489) or ERR1022459.contigs.RAST.CDS.2294 or (unknown gene and ERR1022459.contigs.RAST.CDS.4182).
- NADP+ + Prephenate → 3-(4-hydroxyphenyl)pyruvate + CO2 + NADPH in the cytosol. PrephenateNADP+ oxidoreductase(decarboxylating) (EC 1.3.1.13), encoded by ERR1022459.contigs.RAST.CDS.2292.

Genes: ERR1022459.contigs.RAST.CDS.2292, ERR1022459.contigs.RAST.CDS.1678, ERR1022459.contigs.RAST.CDS.847, ERR1022459.contigs.RAST.CDS.783, ERR1022459.contigs.RAST.CDS.2294, ERR1022459.contigs.RAST.CDS.1512, ERR1022459.contigs.RAST.CDS.4489, ERR1022459.contigs.RAST.CDS.4182